Lipopolysaccharide biosynthesis in Veillonella montpellierensis DNF00314
Subsystem of AGORA2 Veillonella montpellierensis DNF00314, a genome-scale metabolic model of Veillonella montpellierensis DNF00314, version 2.01. It holds 30 reactions and 17 genes.

1. 3-deoxy-D-manno-octulosonic-acid 8-phosphate synthease, reversible (KDOPSr), EC 2.5.1.55
   D-Arabinose 5-phosphate + H2O + Phosphoenolpyruvate ⇌ 3-Deoxy-D-manno-octulosonate 8-phosphate + phosphate  (cytosol)
   Genes: HMPREF0872_RS05415

2. 3-deoxy-manno-octulosonate-8-phosphatase (KDOPP), EC 3.1.3.45
   H2O + 3-Deoxy-D-manno-octulosonate 8-phosphate → 3-Deoxy-D-manno-2-octulosonate + phosphate  (cytosol)
   Genes: HMPREF0872_RS05405

3. 3-deoxy-manno-octulosonate cytidylyltransferase (KDOCT2), EC 2.7.7.38
   CTP + 3-Deoxy-D-manno-2-octulosonate → CMP-3-deoxy-D-manno-octulosonate + Diphosphate  (cytosol)
   Genes: HMPREF0872_RS05420

4. 3-deoxy-D-manno-octulosonic acid transferase (CDOSKT), EC 2.4.99.13
   CMP-3-deoxy-D-manno-octulosonate + KDO-lipid IV(A) ⇌ CMP + H+ + KDO(2)-lipid IV(A)  (cytosol)
   Genes: HMPREF0872_RS05430 or HMPREF0872_RS05430

5. Endotoxin Synthesis (lauroyl transferase) (EDTXS1), EC 2.3.1.-
   Dodecanoyl-ACP (n-C12:0ACP) + KDO(2)-lipid IV(A) → acyl carrier protein + KDO(2)-lipid IV(A) with laurate  (cytosol)
   Genes: HMPREF0872_RS05465 or HMPREF0872_RS05400

6. Endotoxin Synthesis (myristoyl transferase) (EDTXS2), EC 2.3.1.-
   KDO(2)-lipid IV(A) with laurate + Myristoyl-ACP (n-C14:0ACP) → acyl carrier protein + KDO(2)-lipid (A)  (cytosol)

7. heptosyltransferase I (LPS core synthesis) (HEPT1), EC 2.4.1.-
   ADP-L-glycero-D-manno-heptose + KDO(2)-lipid (A) → ADP + H+ + heptosyl-kdo2-lipidA  (cytosol)
   Genes: HMPREF0872_RS01570

8. heptosyltransferase II (LPS core synthesis) (HEPT2), EC 2.4.1.-
   ADP-L-glycero-D-manno-heptose + heptosyl-kdo2-lipidA → ADP + H+ + heptosyl-heptosyl-kdo2-lipidA  (cytosol)
   Genes: HMPREF0872_RS01565

9. LPS heptose kinase I (LPS core synthesis) (HEPK1), EC 2.7.1.166
   ATP + heptosyl-heptosyl-kdo2-lipidA → ADP + H+ + phospho-heptosyl-heptosyl-kdo2-lipidA  (cytosol)

10. heptosyltransferase III (LPS core synthesis) (HEPT3), EC 2.4.1.-
   ADP-L-glycero-D-manno-heptose + phospho-heptosyl-heptosyl-kdo2-lipidA → ADP + H+ + heptosyl-phospho-heptosyl-heptosyl-kdo2-lipidA  (cytosol)

11. LPS heptose kinase II (LPS core synthesis) (HEPK2), EC 2.7.1.167
   ATP + heptosyl-phospho-heptosyl-heptosyl-kdo2-lipidA → ADP + H+ + phospho-heptosyl-phospho-heptosyl-heptosyl-kdo2-lipidA  (cytosol)

12. 3-deoxy-D-manno-octulosonic acid transferase III (LPS core biosynthesis) (MOAT3C), EC 2.4.99.12
   CMP-3-deoxy-D-manno-octulosonate + phospho-heptosyl-phospho-heptosyl-heptosyl-kdo2-lipidA → CMP + H+ + kdo-phospho-heptosyl-phospho-heptosyl-heptosyl-kdo2-lipidA  (cytosol)

13. rhamnosyltransferase I (LPS core biosynthesis) (RHAT1), EC 2.4.1.-
   dTDP-L-rhamnose + kdo-phospho-heptosyl-phospho-heptosyl-heptosyl-kdo2-lipidA → dTDP + H+ + inner core oligosaccharide lipid A (E coli)  (cytosol)

14. glucosyltransferase I (LPS core synthesis) (GLCTR1), EC 2.4.1.-
   inner core oligosaccharide lipid A (E coli) + UDPglucose → glucosyl-inner core oligosaccharide lipid A + H+ + UDP  (cytosol)

15. galactosyltransferase I (LPS core synthesis) (GALT1), EC 2.4.1.-
   glucosyl-inner core oligosaccharide lipid A + UDPglucose → galactosyl-glucosyl-inner core oligosaccharide lipid A + H+ + UDP  (cytosol)

16. glucosyltransferase II (LPS core synthesis) (GLCTR2), EC 2.4.1.-
   galactosyl-glucosyl-inner core oligosaccharide lipid A + UDPglucose → glucosyl-galactosyl-glucosyl-inner core oligosaccharide lipid A + H+ + UDP  (cytosol)

17. glucosyltransferase III (LPS core synthesis) (GLCTR3), EC 2.4.1.-
   glucosyl-galactosyl-glucosyl-inner core oligosaccharide lipid A + UDPglucose → glucosyl-glucosyl-galactosyl-glucosyl-inner core oligosaccharide lipid A + H+ + UDP  (cytosol)

18. heptosyltransferase IV (LPS core synthesis) (HEPT4), EC 2.4.1.56
   ADP-L-glycero-D-manno-heptose + glucosyl-glucosyl-galactosyl-glucosyl-inner core oligosaccharide lipid A → ADP + core oligosaccharide lipid A + H+  (cytosol)

19. 3-deoxy-D-manno-octulosonic acid transferase (MOAT), EC 2.4.99.12
   CMP-3-deoxy-D-manno-octulosonate + 2,3,23-Tetrakis(beta-hydroxymyristoyl)-D-glucosaminyl-1,6-beta-D-glucosamine 1,4-bisphosphate → CMP + H+ + KDO-lipid IV(A)  (cytosol)
   Genes: HMPREF0872_RS05430 or HMPREF0872_RS05430

20. sedoheptulose 7-phosphate isomerase (reversible) (S7PIr), EC 5.3.1.-
   Sedoheptulose 7-phosphate ⇌ D-Glycero-D-manno-heptose 7-phosphate  (cytosol)
   Genes: HMPREF0872_RS01590

21. D-glycero-D-manno-heptose 7-phosphate kinase (GMHEPK), EC 2.7.1.167, 2.7.7.70
   ATP + D-Glycero-D-manno-heptose 7-phosphate → ADP + D-Glycero-D-manno-heptose 1,7-bisphosphate + H+  (cytosol)
   Genes: HMPREF0872_RS01585 or HMPREF0872_RS01585

22. D-glycero-D-manno-heptose 1,7-bisphosphate phosphatase (GMHEPPA), EC 3.1.3.82, 3.1.3.83
   D-Glycero-D-manno-heptose 1,7-bisphosphate + H2O → D-Glycero-D-manno-heptose 1-phosphate + phosphate  (cytosol)
   Genes: HMPREF0872_RS01575

23. D-glycero-D-manno-hepose 1-phosphate adenyltransferase (GMHEPAT), EC 2.7.1.167, 2.7.7.70
   ATP + D-Glycero-D-manno-heptose 1-phosphate + H+ → ADP-D-glycero-D-manno-heptose + Diphosphate  (cytosol)
   Genes: HMPREF0872_RS01585 or HMPREF0872_RS01585

24. ADP-D-glycero-D-manno-heptose epimerase (AGMHE), EC 5.1.3.20
   ADP-D-glycero-D-manno-heptose → ADP-L-glycero-D-manno-heptose  (cytosol)
   Genes: HMPREF0872_RS01580

25. dTDP-4-dehydrorhamnose reductase, reversible (TDPDRRr), EC 1.1.1.133
   dTDP-4-dehydro-6-deoxy-L-mannose(2-) + H+ + NADPH ⇌ dTDP-L-rhamnose + NADP+  (cytosol)

26. UDP-3-O-acetylglucosamine deacetylase (UHGADA), EC 3.5.1.108
   H2O + UDP-3-O-(3-hydroxytetradecanoyl)-N-acetylglucosamine → Acetate + UDP-3-O-(3-hydroxytetradecanoyl)-D-glucosamine  (cytosol)
   Genes: HMPREF0872_RS05460

27. UDP-3-O-(3-hydroxymyristoyl)glucosamine acyltransferase (U23GAAT), EC 2.3.1.191
   (R)-3-Hydroxytetradecanoyl-[acyl-carrier protein] + UDP-3-O-(3-hydroxytetradecanoyl)-D-glucosamine → acyl carrier protein + H+ + UDP-2,3-bis(3-hydroxytetradecanoyl)glucosamine  (cytosol)
   Genes: HMPREF0872_RS05470

28. Lipid A disaccaride synthase (LPADSS), EC 2.4.1.182
   2,3-Bis(3-hydroxytetradecanoyl)-beta-D-glucosaminyl 1-phosphate + UDP-2,3-bis(3-hydroxytetradecanoyl)glucosamine → H+ + Lipid A Disaccharide + UDP  (cytosol)
   Genes: HMPREF0872_RS05440

29. Tetraacyldisaccharide 4kinase (TDSK), EC 2.7.1.130
   ATP + Lipid A Disaccharide → ADP + H+ + 2,3,23-Tetrakis(beta-hydroxymyristoyl)-D-glucosaminyl-1,6-beta-D-glucosamine 1,4-bisphosphate  (cytosol)
   Genes: HMPREF0872_RS05425

30. UDP-sugar hydrolase (USHD), EC 3.6.1.45
   H2O + UDP-2,3-bis(3-hydroxytetradecanoyl)glucosamine → 2 H+ + 2,3-Bis(3-hydroxytetradecanoyl)-beta-D-glucosaminyl 1-phosphate + UMP  (cytosol)
   Genes: HMPREF0872_RS05445